Organism: Streptomyces xinghaiensis. Proteins placed by automatic annotation (unreviewed entries).

Member: coproporphyrinogen III oxidase (coproporphyrin-forming) (EC 1.3.3.15). Genes: hemG (SFRA_015515, A0A420V398)
  coproporphyrinogen III + 3 O2 = coproporphyrin III + 3 H2O2 [RHEA:43436]
Member: coproporphyrin ferrochelatase (EC 4.99.1.9). Genes: cpfC (SFRA_014490, A0A420V2S6)
  Fe-coproporphyrin III + 2 H(+) = coproporphyrin III + Fe(2+) [RHEA:49572]

Pathway: protoheme biosynthesis (porphyrin-containing compound metabolism) in Streptomyces xinghaiensis.
